Pathway: Fructose and mannose metabolism - Anaeromicropila herbilytica
KEGG pathway ahb00051
Organism: Anaeromicropila herbilytica (Prokaryotes > Bacteria > Clostridia > Anaeromicropila)
The steps and any description are KEGG's general ones. This genome's genes are matched to them by orthology.
Class: Metabolism > Carbohydrate metabolism

## Reactions
- D-Fructose 6-phosphate <=> D-Mannose 6-phosphate. D-Mannose 6-phosphate <=> D-Fructose 6-phosphate (R00772, EC 5.3.1.8). Catalysed by mannose-6-phosphate isomerase: pmi (bsdtb5_33160).
- D-Fructose => D-Fructose 6-phosphate. ATP + D-Fructose <=> ADP + D-Fructose 6-phosphate (R00760, EC 2.7.1.4). Catalysed by fructokinase: scrK_2 (bsdtb5_06010), gmuE (bsdtb5_25670).
- D-Fructose 6-phosphate => D-Fructose 1,6-bisphosphate. ATP + D-Fructose 6-phosphate <=> ADP + D-Fructose 1,6-bisphosphate (R00756, EC 2.7.1.11). Catalysed by 6-phosphofructokinase 1: pfkA (bsdtb5_38010); ATP-dependent phosphofructokinase / diphosphate-dependent phosphofructokinase: pfp (bsdtb5_10010), pfkA3 (bsdtb5_42030).
- D-Fructose 1,6-bisphosphate => D-Fructose 6-phosphate. D-Fructose 1,6-bisphosphate + H2O <=> D-Fructose 6-phosphate + Orthophosphate (R00762, EC 3.1.3.11). Catalysed by fructose-1,6-bisphosphatase III: fbp (bsdtb5_41350).
- D-Fructose 6-phosphate <=> D-Fructose 1,6-bisphosphate. Diphosphate + D-Fructose 6-phosphate <=> Orthophosphate + D-Fructose 1,6-bisphosphate (R00764, EC 2.7.1.90). Catalysed by ATP-dependent phosphofructokinase / diphosphate-dependent phosphofructokinase: pfp, pfkA3.
- D-Fructose 1,6-bisphosphate <=> D-Glyceraldehyde 3-phosphate. D-Fructose 1,6-bisphosphate <=> Glycerone phosphate + D-Glyceraldehyde 3-phosphate (R01068, EC 4.1.2.13). Catalysed by fructose-bisphosphate aldolase, class II: bsdtb5_09140.
- D-Glyceraldehyde 3-phosphate <=> Glycerone phosphate (R01015, EC 5.3.1.1). Catalysed by triosephosphate isomerase (TIM): tpiA (bsdtb5_17210).
- D-Fructose 1-phosphate <=> Glycerone phosphate + D-Glyceraldehyde (R02568, EC 4.1.2.13). Catalysed by fructose-bisphosphate aldolase, class II: bsdtb5_09140.
- D-Fructose 1-phosphate => D-Fructose 1,6-bisphosphate. ATP + D-Fructose 1-phosphate <=> ADP + D-Fructose 1,6-bisphosphate (R13203, EC 2.7.1.56). Catalysed by 1-phosphofructokinase: fruK (bsdtb5_34300).
- D-Fructose => D-Fructose 1-phosphate. Protein N(pi)-phospho-L-histidine + D-Fructose <=> Protein histidine + D-Fructose 1-phosphate (R03232, EC 2.7.1.202). Catalysed by fructose PTS system EIIBC or EIIC component: fruABC (bsdtb5_34290).
- L-Rhamnose <=> L-Rhamnulose (R02437, EC 5.3.1.14). Catalysed by L-rhamnose isomerase: rhaA (bsdtb5_04290).
- L-Rhamnulose => L-Rhamnulose 1-phosphate. ATP + L-Rhamnulose <=> ADP + L-Rhamnulose 1-phosphate (R03014, EC 2.7.1.5). Catalysed by rhamnulokinase: rhaB (bsdtb5_04280).
- L-Rhamnulose 1-phosphate => (S)-Lactaldehyde + Glycerone phosphate. L-Rhamnulose 1-phosphate <=> Glycerone phosphate + (S)-Lactaldehyde (R02263, EC 4.1.2.19). Catalysed by rhamnulose-1-phosphate aldolase: rhaD (bsdtb5_04300).
- alpha-D-Glucose <=> D-Fructose (R00878, EC 5.3.1.5). Catalysed by xylose isomerase: xylA (bsdtb5_34410).
- D-Allose 6-phosphate <=> D-Allulose 6-phosphate (R09030, EC 5.3.1.6). Catalysed by ribose 5-phosphate isomerase B: rpiB_2 (bsdtb5_41120).
